Roseitalea-porphyridii (paromita98/RECONSTRUCTION-OF-GENOME-SCALE-METABOLIC-MODEL): tetrapyrrole biosynthesis I (from glutamate)
Organism: Roseitalea porphyridii
4 reactions and 5 genes.

1. 5-aminolevulinate hydro-lyase (adding 5-aminolevulinate and cyclizing; porphobilinogen-forming), EC 4.2.1.24
   2 5-Aminolevulinate -> 2 H2O + H+ + Porphobilinogen  (cytosol)
   Genes: NZ_CP036532_1_1419104_1418199

2. porphobilinogen:(4-[2-carboxyethyl]-3-[carboxymethyl]pyrrol-2-yl)methyltransferase (hydrolysing), EC 2.5.1.61, 4.3.1.8
   H2O + 4 Porphobilinogen -> 4 NH3 + Hydroxymethylbilane  (cytosol)
   Genes: NZ_CP036532_1_3459867_3458968

3. (S)-4-Amino-5-oxopentanoate 4,5-aminomutase, EC 5.4.3.8
   5-Aminolevulinate <-> L-Glutamate1-semialdehyde  (cytosol)
   Genes: NZ_CP036532_1_1853078_1851810

4. L-Glutamate:tRNA(Glu) ligase (AMP-forming), EC 6.1.1.17
   ATP + L-Glutamate + tRNA-Glu -> PPi + H+ + AMP + L-Glutamyl-tRNA-Glu  (cytosol)
   Genes: NZ_CP036532_1_1794724_1793327 or NZ_CP036532_1_2194047_2193016

Genes: NZ_CP036532_1_1419104_1418199, NZ_CP036532_1_3459867_3458968, NZ_CP036532_1_1853078_1851810, NZ_CP036532_1_1794724_1793327, NZ_CP036532_1_2194047_2193016